A KEGG organism pathway
Organism: Cellulomonas iranensis (Prokaryotes > Bacteria > Actinomycetota > Cellulomonas)
The steps and any description are KEGG's general ones. This genome's genes are matched to them by orthology.

## Genes
LFM56_09655: amino acid racemase [K01779; EC 5.1.1.13]

## Compounds on the reference map, across all species
L-Serine; Viomycin; Bleomycin B2; Microcystin LR; Gramicidin S; Pristinamycin IA; Mycosubtilin; Tyrocidine; Fengycin; Surfactin; Lichenysin D; Iturin A; Bacillomycin D; Syringomycin; Bacitracin A; Aminomalonyl-[acp]; Colibactin

This pathway is Nonribosomal peptide structures - Cellulomonas iranensis.
KEGG pathway cira01054
Class: Metabolism > Metabolism of terpenoids and polyketides
